A KEGG organism pathway
Organism: Schleiferilactobacillus harbinensis (Prokaryotes > Bacteria > Bacilli > Schleiferilactobacillus)
The steps and any description are KEGG's general ones. This genome's genes are matched to them by orthology.

Interactions and regulation (reference wiring, genes placed by orthology)
* Key: -> activation, -| inhibition, => induced expression, =| repressed expression, --- binding, -+- dissociation, ..> indirect effect, -/- lost interaction, ... state change.
* Orthophosphate is linked to the complex of pstB/D1010_05200 [pstB] + pstA + pstC + pstS (relation type not given)
* L-Glutamine is linked to the complex of D1010_10350 [glnQ] + D1010_10355 [glnH] (relation type not given)
* Orthophosphoric monoester is linked to the complex of phnC + phnE/D1010_01355 [phnE]/D1010_01360 [phnE] + phnD/D1010_01370 [phnD] (relation type not given)
* Alkanesulfonate is linked to the complex of D1010_16170 [ssuB] + D1010_16175 [ssuC] + D1010_16155 [ssuA] (relation type not given)
* L-Aspartate/L-Glutamate/L-Glutamine is linked to the complex of D1010_12570 [peb1A] + D1010_12560 [peb1B]/D1010_12565 [peb1B] + D1010_12575 [peb1C] (relation type not given)
* Spermidine/Putrescine is linked to the complex of potA + D1010_05475 [potB] + D1010_05480 [potC] + D1010_05485 [potD] (relation type not given)
* Bacitracin is linked to the complex of D1010_04975 [bceA] + D1010_04980 [bceB] (relation type not given)
* L-Arginine/L-Lysine/L-Histidine is linked to the complex of D1010_08215 [artQ] + D1010_08220 [artR] (relation type not given)
* Maltose/Maltodextrin is linked to ugpC/D1010_05405 [msmX] (relation type not given)
* Betaine/Choline/L-Proline is linked to the complex of D1010_02220 [opuA]/D1010_04390 [opuA] + D1010_12630 [opuBD]/D1010_12640 [opuBD] + D1010_02215 [opuC]/D1010_04395 [opuC]/D1010_12635 [opuC] (relation type not given)
* Galactose oligosaccharide/Cyclomaltodextrin/Maltodextrin is linked to the complex of ugpC/D1010_05405 [msmX] + D1010_11545 [ganQ] + D1010_11550 [ganP] + D1010_11555 [cycB] (relation type not given)
* L-Lysine is linked to the complex of D1010_01130 [lysY] + D1010_01125 [lysX1] (relation type not given)
* Melibiose/Raffinose/Isomaltotriose is linked to the complex of ugpC/D1010_05405 [msmX] + D1010_16545 [msmG]/D1010_08900 [msmG] + D1010_16540 [msmF] + D1010_16535 [msmE] (relation type not given)
* Mannitol/D-Sorbitol is linked to ugpC/D1010_05405 [msmX] (relation type not given)
* D-Methionine is linked to the complex of D1010_13755 [metN] + D1010_13760 [metI] + D1010_13745 [metQ] (relation type not given)
* Sucrose/Maltose/alpha,alpha-Trehalose is linked to ugpC/D1010_05405 [msmX] (relation type not given)
* Aldotetraouronic acid is linked to the complex of D1010_14555 [lplC] group (D1010_14555 [lplC], D1010_14950 [lplC], D1010_15850 [lplC], D1010_15945 [lplC], D1010_16885 [lplC], D1010_16930 [lplC], D1010_02435 [lplC], D1010_04020 [lplC], D1010_14290 [lplC], D1010_01440 [lplC], D1010_01485 [lplC]) + D1010_14560 [lplB] group (D1010_14560 [lplB], D1010_14955 [lplB], D1010_15855 [lplB], D1010_15950 [lplB], D1010_16890 [lplB], D1010_16935 [lplB], D1010_01445 [lplB], D1010_04015 [lplB], D1010_14295 [lplB]) + D1010_14550 [lplA] group (D1010_14550 [lplA], D1010_14945 [lplA], D1010_15860 [lplA], D1010_15940 [lplA], D1010_16880 [lplA], D1010_16925 [lplA], D1010_01475 [lplA], D1010_02440 [lplA], D1010_04010 [lplA], D1010_14285 [lplA], D1010_01435 [lplA]) (relation type not given)
* Oligopeptide is linked to the complex of D1010_00935 [oppF] + D1010_00940 [oppD] + D1010_00945 [oppC] + D1010_00950 [oppB] + D1010_15165 [oppA] group (D1010_15165 [oppA], D1010_00955 [oppA], D1010_00960 [oppA], D1010_02135 [oppA], D1010_03360 [oppA], D1010_09110 [oppA]) (relation type not given)
* Cellobiose is linked to ugpC/D1010_05405 [msmX] (relation type not given)
* alpha-1,5-L-Arabinobiose/alpha-1,5-L-Arabinotriose/alpha-1,5-L-Arabinotetraose is linked to ugpC/D1010_05405 [msmX] (relation type not given)
* Chitobiose is linked to ugpC/D1010_05405 [msmX] (relation type not given)
* Manganese is linked to the complex of D1010_01410 [mntA] + D1010_01405 [mntB] + D1010_01400 [mntC] (relation type not given)
* D-Glucose/D-Mannose is linked to ugpC/D1010_05405 [msmX] (relation type not given)
* Adenosine/Inosine/Uridine is linked to the complex of D1010_10840 [bmpA] + D1010_10825 [nupC] + D1010_10835 [nupA] + D1010_10830 [nupB] (relation type not given)
* Manganese/Zinc cation is linked to the complex of D1010_14870 [psaB] + D1010_14875 [psaC] + D1010_14880 [psaA] (relation type not given)
* Methyl beta-D-galactoside is linked to the complex of D1010_07580 [mglA] + D1010_07585 [mglC] + D1010_07575 [mglB] (relation type not given)
* Biotin is linked to D1010_16190 [bioY] (relation type not given)
* Biotin is linked to the complex of D1010_02050 [ecfT]/D1010_02630 [ecfT] + D1010_04280 [ecfA1] + D1010_16190 [bioY] + D1010_04285 [ecfA2] (relation type not given)
* sn-Glycerol 3-phosphate is linked to the complex of D1010_17490 [ugpC]/D1010_01315 [ugpC] + D1010_17480 [ugpE]/D1010_01325 [ugpE] + D1010_17485 [ugpA]/D1010_01320 [ugpA] + D1010_17475 [ugpB]/D1010_01330 [ugpB] (relation type not given)

Genes
* D1010_16155: aliphatic sulfonate ABC transporter substrate-binding protein [K15553]
* D1010_16175: ABC transporter permease subunit [K15554]
* D1010_16170: ATP-binding cassette domain-containing protein [K15555; EC 7.6.2.14]
* D1010_05485: extracellular solute-binding protein [K11069]
* D1010_05480: ABC transporter permease subunit [K11070]
* D1010_05475: ABC transporter permease subunit [K11071]
* potA (D1010_05470): polyamine ABC transporter ATP-binding protein [K11072; EC 7.6.2.11]
* D1010_02215: ABC transporter permease subunit [K05845]
* D1010_04395: ABC transporter permease subunit [K05845]
* D1010_12635: osmoprotectant ABC transporter substrate-binding protein [K05845]
* D1010_12630: ABC transporter permease subunit [K05846]
* D1010_12640: ABC transporter permease subunit [K05846]
* D1010_02220: ATP-binding cassette domain-containing protein [K05847; EC 7.6.2.9]
* D1010_04390: ATP-binding cassette domain-containing protein [K05847; EC 7.6.2.9]
* ugpC (D1010_03600): sn-glycerol-3-phosphate ABC transporter ATP-binding protein UgpC [K10112; EC 7.5.2.-]
* D1010_05405: ATP-binding cassette domain-containing protein [K10112; EC 7.5.2.-]
* D1010_11555: extracellular solute-binding protein [K15770]
* D1010_11550: ABC transporter permease subunit [K15771]
* D1010_11545: ABC transporter permease subunit [K15772]
* D1010_16535: extracellular solute-binding protein [K10117]
* D1010_16540: ABC transporter permease subunit [K10118]
* D1010_16545: ABC transporter permease subunit [K10119]
* D1010_08900: ABC transporter permease subunit [K10119]
* D1010_14550: extracellular solute-binding protein [K17318]
* D1010_14945: hypothetical protein [K17318]
* D1010_15860: extracellular solute-binding protein [K17318]
* D1010_15940: sugar ABC transporter substrate-binding protein [K17318]
* D1010_16880: extracellular solute-binding protein [K17318]
* D1010_16925: ABC transporter [K17318]
* D1010_01475: extracellular solute-binding protein [K17318]
* D1010_02440: ABC transporter substrate-binding protein [K17318]
* D1010_04010: extracellular solute-binding protein [K17318]
* D1010_14285: hypothetical protein [K17318]
* D1010_01435: extracellular solute-binding protein [K17318]
* D1010_14560: ABC transporter permease subunit [K17319]
* D1010_14955: ABC transporter permease subunit [K17319]
* D1010_15855: ABC transporter permease subunit [K17319]
* D1010_15950: ABC transporter permease subunit [K17319]
* D1010_16890: ABC transporter permease subunit [K17319]
* D1010_16935: ABC transporter permease subunit [K17319]
* D1010_01445: ABC transporter permease subunit [K17319]
* D1010_04015: ABC transporter permease subunit [K17319]
* D1010_14295: ABC transporter permease subunit [K17319]
* D1010_14555: ABC transporter permease subunit [K17320]
* D1010_14950: ABC transporter permease subunit [K17320]
* D1010_15850: ABC transporter permease subunit [K17320]
* D1010_15945: ABC transporter permease subunit [K17320]
* D1010_16885: ABC transporter permease subunit [K17320]
* D1010_16930: ABC transporter permease subunit [K17320]
* D1010_02435: ABC transporter permease subunit [K17320]
* D1010_04020: ABC transporter permease subunit [K17320]
* D1010_14290: ABC transporter permease subunit [K17320]
* D1010_01440: ABC transporter permease subunit [K17320]
* D1010_01485: ABC transporter permease subunit [K17320]
* D1010_10840: BMP family ABC transporter substrate-binding protein [K07335]
* D1010_10830: ABC transporter permease [K23535]
* D1010_10825: ABC transporter permease [K23536]
* D1010_10835: ATP-binding cassette domain-containing protein [K23537]
* D1010_07575: substrate-binding domain-containing protein [K10540]
* D1010_07585: galactoside ABC transporter permease [K10541]
* D1010_07580: ATP-binding cassette domain-containing protein [K10542; EC 7.5.2.11]
* D1010_17475: extracellular solute-binding protein [K05813]
* D1010_01330: extracellular solute-binding protein [K05813]
* D1010_17485: ABC transporter permease subunit [K05814]
* D1010_01320: ABC transporter permease subunit [K05814]
* D1010_17480: ABC transporter permease subunit [K05815]
* D1010_01325: ABC transporter permease subunit [K05815]
* D1010_17490: ATP-binding cassette domain-containing protein [K05816; EC 7.6.2.10]
* D1010_01315: ATP-binding cassette domain-containing protein [K05816; EC 7.6.2.10]
* pstS (D1010_14695): phosphate ABC transporter substrate-binding protein PstS family protein [K02040]
* pstS (D1010_05180): phosphate ABC transporter substrate-binding protein PstS family protein [K02040]
* pstS (D1010_06785): phosphate ABC transporter substrate-binding protein PstS family protein [K02040]
* pstC (D1010_05185): phosphate ABC transporter permease subunit PstC [K02037]
* pstA (D1010_05190): phosphate ABC transporter permease PstA [K02038]
* pstB (D1010_05195): phosphate ABC transporter ATP-binding protein [K02036; EC 7.3.2.1]
* D1010_05200: phosphate ABC transporter ATP-binding protein [K02036; EC 7.3.2.1]
* D1010_01370: PhnD/SsuA/transferrin family substrate-binding protein [K02044]
* phnD (D1010_14355): phosphate/phosphite/phosphonate ABC transporter substrate-binding protein [K02044]
* D1010_01355: ABC transporter permease subunit [K02042]
* D1010_01360: ABC transporter permease subunit [K02042]
* phnE (D1010_14340): phosphonate ABC transporter, permease protein PhnE [K02042]
* phnE (D1010_14345): phosphonate ABC transporter, permease protein PhnE [K02042]
* phnC (D1010_01365): phosphonate ABC transporter ATP-binding protein [K02041; EC 7.3.2.2]
* phnC (D1010_14350): phosphonate ABC transporter ATP-binding protein [K02041; EC 7.3.2.2]
* D1010_10355: ABC transporter permease subunit [K10036]
* D1010_10350: ATP-binding cassette domain-containing protein [K10038; EC 7.4.2.1]
* D1010_12570: transporter substrate-binding domain-containing protein [K10039]
* D1010_12560: ABC transporter permease subunit [K10040]
* D1010_12565: ABC transporter permease subunit [K10040]
* D1010_12575: ATP-binding cassette domain-containing protein [K10041; EC 7.4.2.1]
* D1010_08215: ABC transporter permease subunit [K17077]
* D1010_08220: ATP-binding cassette domain-containing protein [K23060; EC 7.4.2.1]
* D1010_01125: ABC transporter permease subunit [K17073]
* D1010_01130: ATP-binding cassette domain-containing protein [K17076]
* D1010_13745: MetQ/NlpA family ABC transporter substrate-binding protein [K02073]
* D1010_13760: ABC transporter permease subunit [K02072]
* D1010_13755: ATP-binding cassette domain-containing protein [K02071]
* D1010_15165: peptide ABC transporter substrate-binding protein [K15580]
* D1010_00955: peptide ABC transporter substrate-binding protein [K15580]
* D1010_00960: peptide ABC transporter substrate-binding protein [K15580]
* D1010_02135: peptide ABC transporter substrate-binding protein [K15580]
* D1010_03360: peptide ABC transporter substrate-binding protein [K15580]
* D1010_09110: peptide ABC transporter substrate-binding protein [K15580]
* D1010_00950: ABC transporter permease subunit [K15581]
* D1010_00945: ABC transporter permease subunit [K15582]
* D1010_00940: ATP-binding cassette domain-containing protein [K15583]
* D1010_00935: ATP-binding cassette domain-containing protein [K10823]
* D1010_01400: metal ABC transporter substrate-binding protein [K19975]
* D1010_01405: iron chelate uptake ABC transporter family permease subunit [K19976]
* D1010_01410: ATP-binding cassette domain-containing protein [K19973; EC 7.2.2.5]
* D1010_14880: metal ABC transporter substrate-binding protein [K19971]
* D1010_14875: iron chelate uptake ABC transporter family permease subunit [K19972]
* D1010_14870: ATP-binding cassette domain-containing protein [K10830; EC 7.2.2.5]
* D1010_16190: biotin transporter BioY [K03523]
* D1010_02050: energy-coupling factor transporter transmembrane protein EcfT [K16785]
* D1010_02630: energy-coupling factor transporter transmembrane protein EcfT [K16785]
* D1010_04280: energy-coupling factor transporter ATPase [K16786; EC 7.-.-.-]
* D1010_04285: energy-coupling factor ABC transporter ATP-binding protein [K16787; EC 7.-.-.-]
* D1010_16035: ABC transporter permease [K11051]
* D1010_16040: ATP-binding cassette domain-containing protein [K11050]
* D1010_04980: hypothetical protein [K11632]
* D1010_04975: ATP-binding cassette domain-containing protein [K11631]
* D1010_05160: FtsX-like permease family protein [K09811]
* ftsE (D1010_05155): cell division ATP-binding protein FtsE [K09812]
* D1010_07480: hypothetical protein [K16919]
* D1010_07490: ATP-binding cassette domain-containing protein [K16921]
* D1010_10365: ATP-binding cassette domain-containing protein [K18889]
* D1010_14390: ATP-binding cassette domain-containing protein [K18889]
* D1010_10360: ATP-binding cassette domain-containing protein [K18890]
* D1010_14385: ATP-binding cassette domain-containing protein [K18890]
* D1010_16125: ATP-binding cassette domain-containing protein [K18104; EC 7.6.2.2]
* D1010_08090: ATP-binding cassette domain-containing protein [K18887]
* D1010_07605: ATP-binding cassette domain-containing protein [K18887]
* D1010_13890: ATP-binding cassette domain-containing protein [K18887]
* D1010_08095: ATP-binding cassette domain-containing protein [K18888]
* D1010_13885: ATP-binding cassette domain-containing protein [K18888]
* D1010_07610: ATP-binding cassette domain-containing protein [K18888]
* cydC (D1010_08565): thiol reductant ABC exporter subunit CydC [K16012]
* cydD (D1010_08560): thiol reductant ABC exporter subunit CydD [K16013]
* D1010_15690: ATP-binding cassette domain-containing protein [K18231]
* D1010_17805: ATP-binding cassette domain-containing protein [K19350]
* D1010_17810: ATP-binding cassette domain-containing protein [K19350]

Name of this pathway: ABC transporters - Schleiferilactobacillus harbinensis
KEGG pathway lhb02010
Class: Environmental Information Processing > Membrane transport
